Glutamate metabolism in Lachnospiraceae nov ERR2221097
Subsystem of AGORA2 Lachnospiraceae nov ERR2221097, a genome-scale metabolic model of Lachnospiraceae nov ERR2221097, version 2.01. It holds 5 reactions and 10 genes.
Reactions are grouped by the subsystem they have in other AGORA2 strains.

- D-Glutamate ⇌ L-glutamate in the cytoplasm. glutamate racemase (EC 5.1.1.3), encoded by ERR2221097.contigs.RAST.CDS.2058.
- ATP + L-glutamate + Ammonium → ADP + L-glutamine + H+ + phosphate in the cytoplasm. Glutamine Synthetase (EC 6.3.1.2), encoded by ERR2221097.contigs.RAST.CDS.708 or ERR2221097.contigs.RAST.CDS.1196.
- L-glutamine + H2O → L-glutamate + Ammonium in the cytoplasm. glutaminase (EC 1.4.1.13, 1.4.7.1, 3.5.1.2, 3.5.1.38, 4.3.3.6, 6.3.4.2, 6.3.5.2, 6.3.5.4, 6.3.5.5), encoded by ERR2221097.contigs.RAST.CDS.2929.
- L-glutamate + H2O + NADP+ ⇌ 2-Oxoglutarate + H+ + NADPH + Ammonium in the cytoplasm. glutamate dehydrogenase (NADP) (EC 1.4.1.4), encoded by ERR2221097.contigs.RAST.CDS.1706.
- 2 L-glutamate + NADP+ ⇌ 2-Oxoglutarate + L-glutamine + H+ + NADPH in the cytoplasm. L-Glutamate:NADP+ oxidoreductase (transaminating) (EC 1.4.1.13), encoded by (ERR2221097.contigs.RAST.CDS.1785 or ERR2221097.contigs.RAST.CDS.1279 or ERR2221097.contigs.RAST.CDS.2358) and (ERR2221097.contigs.RAST.CDS.2011 or ERR2221097.contigs.RAST.CDS.1280).